Glycerophospholipid metabolism in Mycobacterium parmense

Class: Membrane lipid metabolism. Proteins placed by automatic annotation (unreviewed entries).

Member: glycerol-3-phosphate dehydrogenase [NAD(P)(+)] (EC 1.1.1.94); glycerol-3-phosphate dehydrogenase (NAD(+)) (EC 1.1.1.8). Genes: gpsA (MPRM_23670, A0A7I7YT86), gpsA2 (MPRM_32010, A0A7I7YVU9)
  sn-glycerol 3-phosphate + NAD(+) = dihydroxyacetone phosphate + NADH + H(+) [RHEA:11092]
  sn-glycerol 3-phosphate + NADP(+) = dihydroxyacetone phosphate + NADPH + H(+) [RHEA:11096]
